L-arginine degradation via AST pathway in Stutzerimonas nosocomialis

Class: Amino-acid degradation. Proteins placed by automatic annotation (unreviewed entries).

Sub-pathway: L-glutamate and succinate from L-arginine
Step 5 of 5: succinylglutamate desuccinylase (EC 3.5.1.96). Genes: astE (DN820_18600, A0A5R9QA41)
  N-succinyl-L-glutamate + H2O = L-glutamate + succinate [RHEA:15169]
